Organism: Homo sapiens
Evidence: text mining, prediction, high-throughput screens or automatic expansion of pathway diagrams; not curated as such by hand

Text-mined or predicted regulation:
HIF1A (Hypoxia-inducible factor 1-alpha) regulates transcription of [this gene product] [HTRIdb, PAZAR, DoRothEA confidence D; PMID 19828020]
Transcription factors without a cited paper, each regulates transcription of [this gene product]: CEBPA, CTCF, ETS1, MITF, STAT1, TFAP2C [PAZAR, DoRothEA confidence D]; SNAPC4 [ReMap, DoRothEA confidence D]

Target: ARL6
Identifier: Q9H0F7
Protein name: ADP-ribosylation factor-like protein 6